4-amino-4-deoxy-beta-L-arabinose-lipid A biosynthesis in Xenorhabdus koppenhoeferi

Class: Lipopolysaccharide metabolism. Proteins placed by automatic annotation (unreviewed entries).

Other members. Genes: arnT (SAMN05421784_103105, A0A1I7FB97)
